# Diterpenoid biosynthesis - Spinacia oleracea (spinach)
KEGG pathway soe00904
Organism: Spinacia oleracea (spinach) (Eukaryotes > Plants > Eudicots > Goosefoot family)
Derived from the reference map by orthology, which does not show that the pathway is active here.
Only part of this genome's gene assignments is listed here.
Class: Metabolism > Metabolism of terpenoids and polyketides

Gibberellin A12 biosynthesis, plants, GAPP => GA12 (module M00927, complete in this genome)
1) Geranylgeranyl diphosphate <=> ent-Copalyl diphosphate (R02068, EC 5.5.1.13). Catalysed by ent-copalyl diphosphate synthase: 110797142.
2) ent-Copalyl diphosphate => ent-Kaurene. ent-Copalyl diphosphate <=> ent-Kaurene + Diphosphate (R05092, EC 4.2.3.19). Catalysed by ent-kaurene synthase: 110779336.
3) ent-Kaurene => Kaur-16-en-18-ol. ent-Kaurene + [Reduced NADPH---hemoprotein reductase] + Oxygen <=> Kaur-16-en-18-ol + [Oxidized NADPH---hemoprotein reductase] + H2O (R06291, EC 1.14.14.86). Catalysed by ent-kaurene oxidase: 110783160.
4) Kaur-16-en-18-ol => Kaur-16-en-18-al. Kaur-16-en-18-ol + [Reduced NADPH---hemoprotein reductase] + Oxygen <=> Kaur-16-en-18-al + [Oxidized NADPH---hemoprotein reductase] + 2 H2O (R06292, EC 1.14.14.86). Catalysed by ent-kaurene oxidase: 110783160.
5) Kaur-16-en-18-al => Kaur-16-en-18-oic acid. Kaur-16-en-18-al + [Reduced NADPH---hemoprotein reductase] + Oxygen <=> Kaur-16-en-18-oic acid + [Oxidized NADPH---hemoprotein reductase] + H2O (R06293, EC 1.14.14.86). Catalysed by ent-kaurene oxidase: 110783160.
6) Kaur-16-en-18-oic acid => ent-7alpha-Hydroxykaur-16-en-19-oic acid. Kaur-16-en-18-oic acid + [Reduced NADPH---hemoprotein reductase] + Oxygen <=> ent-7alpha-Hydroxykaur-16-en-19-oic acid + [Oxidized NADPH---hemoprotein reductase] + H2O (R06294, EC 1.14.14.107). Catalysed by ent-kaurenoic acid monooxygenase: 110790693, 110793291, 110793292.
7) ent-7alpha-Hydroxykaur-16-en-19-oic acid => Gibberellin A12 aldehyde. ent-7alpha-Hydroxykaur-16-en-19-oic acid + [Reduced NADPH---hemoprotein reductase] + Oxygen <=> Gibberellin A12 aldehyde + [Oxidized NADPH---hemoprotein reductase] + 2 H2O (R06295, EC 1.14.14.107). Catalysed by ent-kaurenoic acid monooxygenase: 110790693, 110793291, 110793292.
8) Gibberellin A12 aldehyde => Gibberellin A12. Gibberellin A12 aldehyde + [Reduced NADPH---hemoprotein reductase] + Oxygen <=> Gibberellin A12 + [Oxidized NADPH---hemoprotein reductase] + H2O (R06297, EC 1.14.14.107). Catalysed by ent-kaurenoic acid monooxygenase: 110790693, 110793291, 110793292.

Gibberellin A4/A1 biosynthesis, plants, GA12/GA53 => GA4/GA1 (module M00928, complete in this genome)
1) Gibberellin A12 => Gibberellin A15 open lactone. Gibberellin A12 + 2-Oxoglutarate + Oxygen <=> Gibberellin A15 open lactone + Succinate + CO2 (R06322, EC 1.14.11.12). Catalysed by gibberellin-44 dioxygenase: 110781943, 110782437, 110795814, 110801009.
2) Gibberellin A15 open lactone => Gibberellin A24. Gibberellin A15 open lactone + 2-Oxoglutarate + Oxygen <=> Gibberellin A24 + Succinate + CO2 + H2O (R06323, EC 1.14.11.12). Catalysed by gibberellin-44 dioxygenase: 110781943, 110782437, 110795814, 110801009.
3) Gibberellin A24 => Gibberellin A9. Gibberellin A24 <=> Gibberellin A9 + CO2 (R06326, EC 1.14.11.12). Catalysed by gibberellin-44 dioxygenase: 110781943, 110782437, 110795814, 110801009.
4) Gibberellin A9 => Gibberellin A4. Gibberellin A9 + 2-Oxoglutarate + Oxygen <=> Gibberellin A4 + Succinate + CO2 (R06336, EC 1.14.11.15). Catalysed by gibberellin 3beta-dioxygenase: 110787754, 110792471.
5) New starting compound: Gibberellin A53 => Gibberellin A44 diacid. Gibberellin A53 + 2-Oxoglutarate + Oxygen <=> Gibberellin A44 diacid + Succinate + CO2 (R05097, EC 1.14.11.12). Catalysed by gibberellin-44 dioxygenase: 110781943, 110782437, 110795814, 110801009.
6) Gibberellin A44 diacid => Gibberellin A19. Gibberellin A44 diacid + 2-Oxoglutarate + Oxygen <=> Gibberellin A19 + Succinate + CO2 + H2O (R03806, EC 1.14.11.12). Catalysed by gibberellin-44 dioxygenase: 110781943, 110782437, 110795814, 110801009.
7) Gibberellin A19 => Gibberellin A20. Gibberellin A19 + 2 2-Oxoglutarate + 2 Oxygen <=> Gibberellin A20 + 3 CO2 + 2 Succinate + H2O (R03807, EC 1.14.11.12). Catalysed by gibberellin-44 dioxygenase: 110781943, 110782437, 110795814, 110801009.
8) Gibberellin A20 => Gibberellin A1. Gibberellin A20 + 2-Oxoglutarate + Oxygen <=> Gibberellin A1 + Succinate + CO2 (R03009, EC 1.14.11.15). Catalysed by gibberellin 3beta-dioxygenase: 110787754, 110792471.

Further reactions
  ent-7alpha-Hydroxykaur-16-en-19-oic acid => 6beta,7beta-Dihydroxykaurenoic acid. ent-7alpha-Hydroxykaur-16-en-19-oic acid + [Reduced NADPH---hemoprotein reductase] + Oxygen <=> 6beta,7beta-Dihydroxykaurenoic acid + [Oxidized NADPH---hemoprotein reductase] + H2O (R06296, EC 1.14.14.107). Catalysed by ent-kaurenoic acid monooxygenase: 110790693, 110793291, 110793292.
  Gibberellin A4 => Gibberellin A34. Gibberellin A4 + 2-Oxoglutarate + Oxygen <=> Gibberellin A34 + Succinate + CO2 (R06338, EC 1.14.11.13). Catalysed by gibberellin 2beta-dioxygenase: 110776458, 110794214, 110794517, 110799054, 110805387.
  Gibberellin A34 <=> Gibberellin A34-catabolite (R06342, EC 1.14.11.13). Catalysed by gibberellin 2beta-dioxygenase: 110776458, 110794214, 110794517, 110799054, 110805387.
  Gibberellin A1 => Gibberellin A8. Gibberellin A1 + 2-Oxoglutarate + Oxygen <=> Gibberellin A8 + Succinate + CO2 (R03008, EC 1.14.11.13). Catalysed by gibberellin 2beta-dioxygenase: 110776458, 110794214, 110794517, 110799054, 110805387.
  Gibberellin A8 <=> Gibberellin A8-catabolite (R06345, EC 1.14.11.13). Catalysed by gibberellin 2beta-dioxygenase: 110776458, 110794214, 110794517, 110799054, 110805387.
  Gibberellin A20 => Gibberellin A29. Gibberellin A20 + 2-Oxoglutarate + Oxygen <=> Gibberellin A29 + Succinate + CO2 (R03809, EC 1.14.11.13). Catalysed by gibberellin 2beta-dioxygenase: 110776458, 110794214, 110794517, 110799054, 110805387.
  Gibberellin A29 <=> Gibberellin A29-catabolite (R06344, EC 1.14.11.13). Catalysed by gibberellin 2beta-dioxygenase: 110776458, 110794214, 110794517, 110799054, 110805387.
  Gibberellin A9 => Gibberellin A51. Gibberellin A9 + 2-Oxoglutarate + Oxygen <=> Gibberellin A51 + Succinate + CO2 (R06337, EC 1.14.11.13). Catalysed by gibberellin 2beta-dioxygenase: 110776458, 110794214, 110794517, 110799054, 110805387.
  Gibberellin A51 <=> Gibberellin A51-catabolite (R06343, EC 1.14.11.13). Catalysed by gibberellin 2beta-dioxygenase: 110776458, 110794214, 110794517, 110799054, 110805387.

Modules complete in this genome
  Gibberellin A12 biosynthesis, plants, GAPP => GA12 (M00927)
  Gibberellin A4/A1 biosynthesis, plants, GA12/GA53 => GA4/GA1 (M00928)
